# Lipid metabolism > lipid degradation > sphingolipid degradation > glucosylceramidase (GCD)

Organism: Cucumis sativus L.
Source: MapMan bin assignment (PLAZA 5.0)

Genes assigned to this bin (3):
- CsaV3_2G011410
- CsaV3_5G039980
- CsaV3_5G014080

Identifier: 5.7.5.1
Parent bin: Lipid metabolism > lipid degradation > sphingolipid degradation
